Organism: Xanthomonas pisi. Proteins placed by automatic annotation (unreviewed entries).

Member: 3-deoxy-8-phosphooctulonate synthase (EC 2.5.1.55). Genes: kdsA (XpiCFBP4643_03035, A0A2S7D7U1)
  D-arabinose 5-phosphate + phosphoenolpyruvate + H2O = 3-deoxy-alpha-D-manno-2-octulosonate-8-phosphate + phosphate [RHEA:14053]
Member: Kdo2-lipid IVA acyltransferase (EC 2.3.1.241). Genes: lpxL (XpiCFBP4643_20315, A0A2S7CVF6)
  an alpha-Kdo-(2->4)-alpha-Kdo-(2->6)-lipid IVA + a fatty acyl-[ACP] = an alpha-Kdo-(2->4)-alpha-Kdo-(2->6)-(acyl)-lipid IVA + holo-[ACP] [RHEA:69396]

Pathway: lipopolysaccharide biosynthesis (bacterial outer membrane biogenesis) in Xanthomonas pisi.
